Riboflavin metabolism - Octopus bimaculoides (California two-spot octopus)
KEGG pathway obi00740
Organism: Octopus bimaculoides (California two-spot octopus) (Eukaryotes > Animals > other Protostomes > Mollusks)
Derived from the reference map by orthology, which does not show that the pathway is active here.
Class: Metabolism > Metabolism of cofactors and vitamins

Reactions:
- Riboflavin => FMN. ATP + Riboflavin <=> ADP + FMN (R00549, EC 2.7.1.26). Catalysed by riboflavin kinase: 106881446.
- FMN => FAD. ATP + FMN <=> Diphosphate + FAD (R00161, EC 2.7.7.2). Catalysed by FAD synthetase: 106877219.
- FMN => Riboflavin. FMN + H2O <=> Riboflavin + Orthophosphate (R00548, EC 3.1.3.2). Catalysed by low molecular weight phosphotyrosine protein phosphatase: 106867690; lysosomal acid phosphatase: 106869925.

Compounds on the reference map, across all species:
FAD; GTP; FMN; D-Ribulose 5-phosphate; Dimethylallyl diphosphate; Riboflavin; Ribitol; Reduced riboflavin; 5-Amino-6-(5'-phosphoribosylamino)uracil; 2,5-Diamino-6-(5-phospho-D-ribosylamino)pyrimidin-4(3H)-one; FADH2; Prenol; Lumichrome; Reduced FMN; Dimethylbenzimidazole; 6,7-Dimethyl-8-(D-ribityl)lumazine; 5-Amino-6-(5'-phospho-D-ribitylamino)uracil; 5-Amino-6-(1-D-ribitylamino)uracil; 7-Hydroxy-6-methyl-8-ribityllumazine; L-3,4-Dihydroxybutan-2-one 4-phosphate; 2-Amino-5-formylamino-6-(5-phospho-D-ribosylamino)pyrimidin-4(3H)-one; 2,5-Diamino-6-(5-phospho-D-ribitylamino)pyrimidin-4(3H)-one; Dimethylallyl phosphate; Prenylated FMNH2

Related pathways:
- Pentose phosphate pathway; Pentose and glucuronate interconversions; Purine metabolism; Porphyrin metabolism; Terpenoid backbone biosynthesis
